Integrated stress response (ISR) signaling pathway - Tichowtungia aerotolerans
KEGG pathway taer04156
Organism: Tichowtungia aerotolerans (Prokaryotes > Bacteria > Kiritimatiellota > Tichowtungia)
Derived from the reference map by orthology, which does not show that the pathway is active here.
Class: Cellular Processes > Cell growth and death

Genes
* htpG (GT409_14210): molecular chaperone HtpG [K04079]
* GT409_11600: tRNA-Met [K14230]
* GT409_11605: tRNA-Met [K14230]
* GT409_12160: tRNA-Met [K14230]
* GT409_14780: tRNA-Ile [K14230]
* dnaK (GT409_12505): molecular chaperone DnaK [K04043]
* groL (GT409_12495): chaperonin GroEL [K04077; EC 5.6.1.7]
